Pathway: C5-Branched dibasic acid metabolism - Methanothermus sociabilis JCM 10723
KEGG pathway msoc00660
Organism: Methanothermus sociabilis JCM 10723 (Prokaryotes > Archaea > Methanobacteriota > Methanobacteriales)
Derived from the reference map by orthology, which does not show that the pathway is active here.
Only part of this genome's gene assignments is listed here.
Class: Metabolism > Carbohydrate metabolism

Reactions
* Itaconate <=> Itaconyl-CoA. ATP + Itaconate + CoA <=> ADP + Orthophosphate + Itaconyl-CoA (R02404, EC 6.2.1.5). Catalysed by succinyl-CoA synthetase alpha subunit: sucD (JCM10723_10310); succinyl-CoA synthetase beta subunit: sucC (JCM10723_10520).
